A KEGG organism pathway
Organism: Pyramidobacter sp. YE332 (Prokaryotes > Bacteria > Synergistota > Pyramidobacter)
Projected from a reference pathway through KEGG orthologs, so not all of it need apply to this organism.

## Reactions
Nicotinate D-ribonucleotide <=> Deamino-NAD+. ATP + Nicotinate D-ribonucleotide <=> Diphosphate + Deamino-NAD+ (R03005, EC 2.7.7.18). Catalysed by nicotinate-nucleotide adenylyltransferase: nadD (RAH42_07505).
Deamino-NAD+ => NAD+. ATP + Deamino-NAD+ + Ammonia <=> AMP + Diphosphate + NAD+ (R00189, EC 6.3.1.5). Catalysed by NAD+ synthase: nadE (RAH42_06565).
Methylitaconate <=> 2,3-Dimethylmaleate (R03070, EC 5.3.3.6). Catalysed by methylitaconate Delta-isomerase: RAH42_03755.
(2R,3S)-2,3-Dimethylmalate <=> Propanoate + Pyruvate (R01355, EC 4.1.3.32). Catalysed by 2,3-dimethylmalate lyase: RAH42_03105.
Nicotinate D-ribonucleotide <=> Nicotinate. Nicotinate D-ribonucleotide + Diphosphate + ADP + Orthophosphate <=> Nicotinate + 5-Phospho-alpha-D-ribose 1-diphosphate + ATP + H2O + H+ (R01724, EC 6.3.4.21). Catalysed by nicotinate phosphoribosyltransferase: RAH42_07840.
Nicotinate D-ribonucleotide => Nicotinate D-ribonucleoside. Nicotinate D-ribonucleotide + H2O <=> Nicotinate D-ribonucleoside + Orthophosphate (R03346, EC 3.1.3.5). Catalysed by 5'-nucleotidase / UDP-sugar diphosphatase: RAH42_07360.
Nicotinate D-ribonucleoside <=> Nicotinate. Nicotinate D-ribonucleoside + Orthophosphate <=> Nicotinate + alpha-D-Ribose 1-phosphate + H+ (R02295, EC 2.4.2.1). Catalysed by purine-nucleoside phosphorylase: RAH42_06935.
Deamino-NAD+ => Nicotinate D-ribonucleotide. Deamino-NAD+ + H2O <=> AMP + Nicotinate D-ribonucleotide (R03004, EC 3.6.1.22, 3.6.1.9). Catalysed by NAD+ diphosphatase: nudC (RAH42_12735); nucleoside triphosphate diphosphatase: mazG (RAH42_07660).
Nicotinamide => Nicotinate. Nicotinamide + H2O <=> Nicotinate + Ammonia (R01268, EC 3.5.1.19). Catalysed by nicotinamidase/pyrazinamidase: RAH42_07750.
NAD+ => Nicotinamide D-ribonucleotide. NAD+ + H2O <=> AMP + Nicotinamide D-ribonucleotide (R00103, EC 3.6.1.22, 3.6.1.9). Catalysed by NAD+ diphosphatase: nudC; nucleoside triphosphate diphosphatase: mazG.
Nicotinamide D-ribonucleotide <=> NAD+. ATP + Nicotinamide D-ribonucleotide <=> Diphosphate + NAD+ (R00137, EC 2.7.7.18). Catalysed by nicotinate-nucleotide adenylyltransferase: nadD.
NAD+ => NADP+. ATP + NAD+ <=> ADP + NADP+ (R00104, EC 2.7.1.23). Catalysed by NAD+ kinase: RAH42_06485.
NAD+ => Nicotinamide. NAD+ + Histone N6-acetyl-L-lysine + H2O <=> Nicotinamide + Histone-L-lysine + O-Acetyl-ADP-ribose + H+ (R10633, EC 2.3.1.286). Catalysed by NAD-dependent protein deacetylase/lipoamidase: RAH42_07390.
NAD+ => Nicotinamide. NAD+ + Protein N6-acetyl-L-lysine + H2O <=> Nicotinamide + Protein lysine + O-Acetyl-ADP-ribose + H+ (R10634, EC 2.3.1.286). Catalysed by NAD-dependent protein deacetylase/lipoamidase: RAH42_07390.
Nicotinamide D-ribonucleotide => Nicotinate D-ribonucleotide. Nicotinamide D-ribonucleotide + H2O <=> Nicotinate D-ribonucleotide + Ammonia (R02322, EC 3.5.1.42). Catalysed by nicotinamide-nucleotide amidase: RAH42_01115.
Nicotinamide D-ribonucleotide => Nicotinamide-beta-riboside. Nicotinamide D-ribonucleotide + H2O <=> Nicotinamide-beta-riboside + Orthophosphate (R02323, EC 3.1.3.5). Catalysed by 5'-nucleotidase / UDP-sugar diphosphatase: RAH42_07360.
Nicotinamide-beta-riboside <=> Nicotinamide. Nicotinamide-beta-riboside + Orthophosphate <=> Nicotinamide + alpha-D-Ribose 1-phosphate (R02294, EC 2.4.2.1). Catalysed by purine-nucleoside phosphorylase: RAH42_06935.

This pathway is Nicotinate and nicotinamide metabolism - Pyramidobacter sp. YE332.
KEGG pathway pyy00760
Class: Metabolism > Metabolism of cofactors and vitamins
